Target: Hhat
Organism: Mus musculus (translated from human by orthology)
Identifier: Q8BMT9
Protein name: Protein-cysteine N-palmitoyltransferase HHAT

Regulation collected from pathway and interaction resources:
- Signalling regulators without a cited paper, each inhibits Hhat: Hhatl [KEGG]
- Ar (Androgen receptor) regulates transcription of Hhat [HTRIdb; PMID 20610535]
- Sox2 induces transcription of Hhat [ExTRI, IntAct, NTNU.Curated, PAZAR, DoRothEA confidence A; PMID 24525231]
- Tp53 (Cellular tumor antigen p53) regulates transcription of Hhat [PAZAR, ReMap, DoRothEA confidence B; PMID 21394211]